Organism: Solanum lycopersicum
Source: MapMan bin assignment (PLAZA 5.0)

Recombinase (3):
- LOC101263651 (DNA repair protein recA homolog 2, mitochondrial)
- LOC101261637 (DNA repair protein recA homolog 1, chloroplastic)
- LOC101260233 (DNA repair protein recA homolog 3, mitochondrial)

Translocase (1):
Solyc05g008040.4

RecA-activity modulator (1):
- LOC101244505 (uncharacterized LOC101244505)

RecA-activity effector (1):
- LOC101253170 (uncharacterized LOC101253170)

Regulatory factor (1):
MSH1

MapMan bin: Cell cycle organisation > organellar DNA replication > genome stability maintenance
Identifier: 13.5.8
Parent bin: Cell cycle organisation > organellar DNA replication
Child terms with annotated genes: Cell cycle organisation > organellar DNA replication > genome stability maintenance > recombinase (RecA) (3); Cell cycle organisation > organellar DNA replication > genome stability maintenance > DNA translocase (RecG) (1); Cell cycle organisation > organellar DNA replication > genome stability maintenance > RecA-activity modulator (RecX) (1); Cell cycle organisation > organellar DNA replication > genome stability maintenance > RecA-activity effector (RadA) (1); Cell cycle organisation > organellar DNA replication > genome stability maintenance > regulatory factor (MSH1) (1)
